# amino acid metabolism > degradation > glutamate family > arginine

Organism: Eucalyptus grandis
Source: MapMan bin assignment (MapMan 3, Phytozome 201)

Genes assigned to this bin (1):
- urea

Identifier: 13.2.2.3.1001
Parent bin: amino acid metabolism > degradation > glutamate family > arginine
